Organism: Anaerobacillus alkaliphilus. Proteins placed by automatic annotation (unreviewed entries).

Sub-pathway: glycine from L-serine
Step 1 of 1: glycine hydroxymethyltransferase (EC 2.1.2.1). Genes: glyA (DS745_05170, A0A4Q0VV11)
  (6R)-5,10-methylene-5,6,7,8-tetrahydrofolate + glycine + H2O = (6S)-5,6,7,8-tetrahydrofolate + L-serine [RHEA:15481]

Pathway: glycine biosynthesis (amino-acid biosynthesis) in Anaerobacillus alkaliphilus.
